# DNA damage response > homologous recombination repair (HR) > BRCC DNA-damage response complex > component BRCC36

Organism: Coffea canephora
Source: MapMan bin assignment (PLAZA 5.0)

Genes assigned to this bin (1):
- Cc04_g04020

Identifier: 14.3.2.2
Parent bin: DNA damage response > homologous recombination repair (HR) > BRCC DNA-damage response complex
